Pathway: Choline metabolism in cancer - Panthera tigris altaica (Amur tiger)
KEGG pathway ptg05231
Organism: Panthera tigris altaica (Amur tiger) (Eukaryotes > Animals > Mammals > Carnivora)
Genes are placed on KEGG's reference pathway by orthology. The organism may not use every step.
Class: Human Diseases > Cancer: overview

Abnormal choline metabolism is emerging as a metabolic hallmark that is associated with oncogenesis and tumour progression. Following transformation, oncogenic signalling via pathways such as the RAS and PI3K-AKT pathways, and transcription factors associated with oncogenesis such as hypoxia-inducible factor 1 (HIF1) mediate overexpression and activation of choline cycle enzymes, which causes increased levels of choline-containing precursors and breakdown products of membrane phospholipids. These products of choline phospholipid metabolism, such as phosphocholine (PCho), diacylglycerol (DAG) and phosphatidic acid, may function as second messengers that are essential for the mitogenic activity of growth factors, particularly in the activation of the ras-raf-1-MAPK cascade and protein kinase C pathway.

Interactions and regulation (reference wiring, genes placed by orthology):
Key: -> activation, -| inhibition, => induced expression, =| repressed expression, --- binding, -+- dissociation, ..> indirect effect, -/- lost interaction, ... state change.
EGF group (EGF, PDGFB, PDGFD, PDGFC) -> EGFR/PDGFRA/PDGFRB
EGFR/PDGFRA/PDGFRB -> GRB2; PIK3CD group (PIK3CD, PIK3CA, PIK3CB, PIK3R3, PIK3R1, PIK3R2)
GRB2 -> SOS1/SOS2
SOS1/SOS2 -> HRAS/KRAS/NRAS
HRAS/KRAS/NRAS -> RAF1; RALGDS
HRAS/KRAS/NRAS -> PLD1/PLD2; PLCG1 (indirect effect)
RAF1 -> PLD1/PLD2; CHKB/CHKA (indirect effect)
RAF1 -> MAP2K1/MAP2K2 (phosphorylation)
MAP2K1/MAP2K2 -> MAPK3/MAPK1 (phosphorylation)
MAPK3/MAPK1 -| PCYT1B/PCYT1A (phosphorylation)
MAPK3/MAPK1 => PLA2G4A group (PLA2G4A, PLA2G4B, PLA2G4E, PLA2G4F, PLA2G4D)
RALGDS -> MAPK8/MAPK10/MAPK9
RALGDS -> PLD1/PLD2; CHKB/CHKA (indirect effect)
MAPK8/MAPK10/MAPK9 -| PCYT1B/PCYT1A (phosphorylation)
MAPK8/MAPK10/MAPK9 => PLA2G4A group
PIK3CD group -> Phosphatidylinositol-3,4,5-trisphosphate
PIK3CD group -> CHKB/CHKA; PLD1/PLD2 (indirect effect)
Phosphatidylinositol-3,4,5-trisphosphate -> PDPK1
PDPK1 -> AKT3/AKT2
AKT3/AKT2 -| TSC1/TSC2 (phosphorylation)
RHEB -> MTOR
MTOR -> RPS6KB2/RPS6KB1 (phosphorylation)
MTOR -| EIF4EBP1 (phosphorylation)
SP1 -> SLC5A7 group (SLC5A7, SLC44A1, SLC44A2, SLC44A5, SLC44A4, SLC44A3, SLC22A1, SLC22A2, SLC22A3, SLC22A5, SLC22A4) (indirect effect)
HIF1A -> CHKB/CHKA (indirect effect)
Phosphatidate -> RAF1; MTOR; PIP5K1A/PIP5K1C/PIP5K1B; RAC1/RAC2/RAC3
RAC1/RAC2/RAC3 -> WASF1/WASF2/WASF3 (indirect effect)
PIP5K1A/PIP5K1C/PIP5K1B -> WAS (indirect effect)
JUN/FOS -> CHKB/CHKA (indirect effect)
SP1 -> PLD1/PLD2 (indirect effect)
SP1 -> PCYT1B/PCYT1A (indirect effect)
Diacylglycerol -> PRKCA/PRKCB/PRKCG

Genes:
PLA2G4A (102948969): phospholipase A2 group IVA [K16342; EC 3.1.1.4]
DGKE (102949131): diacylglycerol kinase epsilon [K00901; EC 2.7.1.107]
SOS1 (102949403): SOS Ras/Rac guanine nucleotide exchange factor 1 [K03099]
PCYT1B (102949507): phosphate cytidylyltransferase 1, choline, beta [K00968; EC 2.7.7.15]
PIK3R3 (102949853): phosphoinositide-3-kinase regulatory subunit 3 [K02649]
PDGFD (102949957): platelet derived growth factor D [K05450]
SOS2 (102950748): SOS Ras/Rho guanine nucleotide exchange factor 2 [K03099]
RPS6KB2 (102950850): ribosomal protein S6 kinase B2 [K04688; EC 2.7.11.1]
MAPK8 (102950880): mitogen-activated protein kinase 8 [K04440; EC 2.7.11.24]
WAS (102951203): Wiskott-Aldrich syndrome [K05747]
HIF1A (102951241): hypoxia inducible factor 1 alpha subunit [K08268]
SLC44A2 (102951759): solute carrier family 44 member 2 [K15377]
HRAS (102952119): HRas proto-oncogene, GTPase [K02833]
PLCG1 (102952137): phospholipase C gamma 1 [K01116; EC 3.1.4.11]
SLC22A1 (102952142): solute carrier family 22 member 1 [K08198]
PIP5K1A (102952372): phosphatidylinositol-4-phosphate 5-kinase type 1 alpha [K00889; EC 2.7.1.68]
AKT3 (102952603): AKT serine/threonine kinase 3 [K04456; EC 2.7.11.1]
FOS (102952769): Fos proto-oncogene, AP-1 transcription factor subunit [K04379]
PRKCB (102952814): protein kinase C beta [K19662; EC 2.7.11.13]
NRAS (102952980): neuroblastoma RAS viral oncogene homolog [K07828]
PIK3R1 (102952993): phosphoinositide-3-kinase regulatory subunit 1 [K02649]
PIK3CD (102953082): phosphatidylinositol-4,5-bisphosphate 3-kinase catalytic subunit delta [K00922; EC 2.7.1.153]
CHKB (102953166): choline kinase beta [K14156; EC 2.7.1.32, 2.7.1.82]
DGKH (102953527): diacylglycerol kinase eta [K00901; EC 2.7.1.107]
SLC44A1 (102953558): solute carrier family 44 member 1 [K06515]
DGKB (102953615): diacylglycerol kinase beta [K00901; EC 2.7.1.107]
TSC1 (102953770): tuberous sclerosis 1 [K07206]
LYPLA1 (102954106): lysophospholipase I [K06128; EC 3.1.1.5]
PDGFRB (102954207): platelet derived growth factor receptor beta [K05089; EC 2.7.10.1]
AKT2 (102954757): AKT serine/threonine kinase 2 [K04456; EC 2.7.11.1]
WASF2 (102954999): WAS protein family member 2 [K05748]
DGKZ (102955021): diacylglycerol kinase zeta [K00901; EC 2.7.1.107]
DGKI (102955413): diacylglycerol kinase iota [K00901; EC 2.7.1.107]
SLC22A5 (102955434): solute carrier family 22 member 5 [K08202]
PDGFRA (102955481): platelet derived growth factor receptor alpha [K04363; EC 2.7.10.1]
RAC3 (102955504): ras-related C3 botulinum toxin substrate 3 (rho family, small GTP binding protein Rac3) [K07861]
SLC22A4 (102955720): solute carrier family 22 member 4 [K08202]
RAF1 (102955852): Raf-1 proto-oncogene, serine/threonine kinase [K04366; EC 2.7.11.1]
SP1 (102955984): Sp1 transcription factor [K04684]
TSC2 (102956176): tuberous sclerosis 2 [K07207]
PRKCG (102956490): protein kinase C gamma [K19663; EC 2.7.11.13]
MAP2K2 (102956808): mitogen-activated protein kinase kinase 2 [K04369; EC 2.7.12.2]
KRAS (102957350): KRAS proto-oncogene, GTPase [K07827]
WASF3 (102958125): WAS protein family member 3 [K06083]
JUN (102958666): Jun proto-oncogene, AP-1 transcription factor subunit [K04448]
PIP5K1C (102958782): phosphatidylinositol-4-phosphate 5-kinase type 1 gamma [K00889; EC 2.7.1.68]
DGKA (102958925): diacylglycerol kinase alpha [K00901; EC 2.7.1.107]
PLA2G4B (102959018): phospholipase A2 group IVB [K16342; EC 3.1.1.4]
MAPK10 (102959159): mitogen-activated protein kinase 10 [K04440; EC 2.7.11.24]
WASF1 (102959553): WAS protein family member 1 [K05753]
EGF (102959656): epidermal growth factor [K04357]
PLA2G4E (102959667): phospholipase A2 group IVE [K16342; EC 3.1.1.4]
PLA2G4F (102959937): phospholipase A2 group IVF [K16342; EC 3.1.1.4]
SLC5A7 (102960329): solute carrier family 5 member 7 [K14387]
PDPK1 (102960424): 3-phosphoinositide dependent protein kinase 1 [K06276; EC 2.7.11.1]
DGKQ (102960474): diacylglycerol kinase theta [K00901; EC 2.7.1.107]
RPS6KB1 (102960736): ribosomal protein S6 kinase B1 [K04688; EC 2.7.11.1]
MAPK3 (102960964): mitogen-activated protein kinase 3 [K04371; EC 2.7.11.24]
EIF4EBP1 (102961839): eukaryotic translation initiation factor 4E binding protein 1 [K07205]
RAC2 (102961922): ras-related C3 botulinum toxin substrate 2 (rho family, small GTP binding protein Rac2) [K07860]
CHPT1 (102961960): choline phosphotransferase 1 [K00994; EC 2.7.8.2]
PLD1 (102962016): phospholipase D1 [K01115; EC 3.1.4.4]
SLC44A5 (102962329): solute carrier family 44 member 5 [K15377]
SLC44A3 (102962574): solute carrier family 44 member 3 [K15282]
SLC22A2 (102962708): solute carrier family 22 member 2 [K08199]
SLC22A3 (102962986): solute carrier family 22 member 3 [K08200]
DGKG (102963006): diacylglycerol kinase gamma [K00901; EC 2.7.1.107]
MAPK9 (102963096): mitogen-activated protein kinase 9 [K04440; EC 2.7.11.24]
PLA2G4D (102964036): phospholipase A2 group IVD [K16342; EC 3.1.1.4]
PCYT1A (102964557): phosphate cytidylyltransferase 1, choline, alpha [K00968; EC 2.7.7.15]
MAPK1 (102964841): mitogen-activated protein kinase 1 [K04371; EC 2.7.11.24]
PIK3CA (102965070): phosphatidylinositol-4,5-bisphosphate 3-kinase catalytic subunit alpha [K00922; EC 2.7.1.153]
RALGDS (102965767): ral guanine nucleotide dissociation stimulator [K08732]
PIP5K1B (102966331): phosphatidylinositol-4-phosphate 5-kinase type 1 beta [K00889; EC 2.7.1.68]
GPCPD1 (102966968): glycerophosphocholine phosphodiesterase 1 [K18695; EC 3.1.4.2]
MTOR (102967196): mechanistic target of rapamycin [K07203; EC 2.7.11.1]
EGFR (102967370): epidermal growth factor receptor [K04361; EC 2.7.10.1]
PIK3R2 (102967709): phosphoinositide-3-kinase regulatory subunit 2 [K02649]
RAC1 (102968561): ras-related C3 botulinum toxin substrate 1 (rho family, small GTP binding protein Rac1) [K04392]
PRKCA (102968590): protein kinase C alpha [K02677; EC 2.7.11.13]
CHKA (102969217): choline kinase alpha [K14156; EC 2.7.1.32, 2.7.1.82]
MAP2K1 (102969757): mitogen-activated protein kinase kinase 1 [K04368; EC 2.7.12.2]
RHEB (102970146): Ras homolog enriched in brain [K07208]
GRB2 (102970459): growth factor receptor bound protein 2 [K04364]
SLC44A4 (102970516): solute carrier family 44 member 4 [K15377]
PDGFC (102970530): platelet derived growth factor C [K05450]
DGKK (102971423): diacylglycerol kinase kappa [K00901; EC 2.7.1.107]
PLPP1 (102971478): phospholipid phosphatase 1 [K01080; EC 3.1.3.4, 3.1.3.113, 3.1.3.114, 3.1.3.115]
PLPP3 (102971527): phospholipid phosphatase 3 [K01080; EC 3.1.3.4, 3.1.3.113, 3.1.3.114, 3.1.3.115]
PLPP2 (102971652): phospholipid phosphatase 2 [K01080; EC 3.1.3.4, 3.1.3.113, 3.1.3.114, 3.1.3.115]
PLD2 (102971823): phospholipase D2 [K01115; EC 3.1.4.4]
PDGFB (102971867): platelet derived growth factor subunit B [K17386]
DGKD (102972280): diacylglycerol kinase delta [K00901; EC 2.7.1.107]
PIK3CB (102972487): phosphatidylinositol-4,5-bisphosphate 3-kinase catalytic subunit beta [K00922; EC 2.7.1.153]

Compounds on the reference map, across all species:
sn-Glycerol 3-phosphate; Choline; Phosphatidylcholine; Fatty acid; Diacylglycerol; CDP-choline; Phosphatidate; Choline phosphate; sn-Glycero-3-phosphocholine; 1-Acyl-sn-glycero-3-phosphocholine; Phosphatidylinositol-3,4,5-trisphosphate

Related pathways:
Glycerophospholipid metabolism; MAPK signaling pathway; mTOR signaling pathway; PI3K-Akt signaling pathway; Regulation of actin cytoskeleton
